Path2Models BMID000000141837: Fatty acid biosynthesis
Organism: Caldicellulosiruptor kronotskyensis (strain DSM 18902 / VKM B-2412 / 2002)
26 reactions and 5 genes.
The model assigns no subsystems; reactions are grouped by the KEGG pathway of their KEGG reaction, so a group may be only a fragment of its pathway. Arrows are two-way because the pipeline did not curate directions.

- H2O + (2E)-Octadecenoyl-[acp] ⇌ 3-Hydroxyoctadecanoyl-[acp] in the intracellular. R07764 (EC 4.2.1.134), encoded by Calkro_0610.
- H(+) + 3-Oxostearoyl-[acp] + NADPH ⇌ 3-Hydroxyoctadecanoyl-[acp] + NADP(+) in the intracellular. R07763 (EC 1.1.1.100), encoded by Calkro_1540.
- H(+) + 3-oxopalmitoyl-[acyl-carrier protein] + NADPH ⇌ (3R)-3-Hydroxypalmitoyl-[acyl-carrier protein] + NADP(+) in the intracellular. (3R)-3-Hydroxypalmitoyl-[acyl-carrier-protein]:NADP+ oxidoreductase (EC 1.1.1.100, 2.3.1.85, 2.3.1.86), encoded by Calkro_1540.
- H2O + trans-Hexadec-2-enoyl-[acp] ⇌ (3R)-3-Hydroxypalmitoyl-[acyl-carrier protein] in the intracellular. (3R)-3-Hydroxypalmitoyl-[acyl-carrier-protein] hydro-lyase (EC 2.3.1.85, 2.3.1.86, 4.2.1.59, 4.2.1.61), encoded by Calkro_0610.
- H(+) + 3-Oxotetradecanoyl-[acp] + NADPH ⇌ (3R)-3-Hydroxytetradecanoyl-[acyl-carrier protein] + NADP(+) in the intracellular. (3R)-3-Hydroxytetradecanoyl-[acyl-carrier-protein]:NADP+ oxidoreductase (EC 1.1.1.100, 2.3.1.85, 2.3.1.86), encoded by Calkro_1540.
- H2O + trans-Tetradec-2-enoyl-[acp] ⇌ (3R)-3-Hydroxytetradecanoyl-[acyl-carrier protein] in the intracellular. (3R)-3-Hydroxypalmitoyl-[acyl-carrier-protein] hydro-lyase (EC 2.3.1.85, 2.3.1.86, 4.2.1.59, 4.2.1.61), encoded by Calkro_0610.
- H(+) + 3-Oxododecanoyl-[acp] + NADPH ⇌ (R)-3-Hydroxydodecanoyl-[acp] + NADP(+) in the intracellular. (3R)-3-Hydroxydodecanoyl-[acyl-carrier-protein]:NADP+ oxidoreductase (EC 1.1.1.100, 2.3.1.85, 2.3.1.86), encoded by Calkro_1540.
- H2O + trans-Dodec-2-enoyl-[acp] ⇌ (R)-3-Hydroxydodecanoyl-[acp] in the intracellular. (3R)-3-Hydroxybutanoyl-[acyl-carrier-protein] hydro-lyase (EC 2.3.1.85, 2.3.1.86, 4.2.1.58, 4.2.1.59, 4.2.1.60, 4.2.1.61), encoded by Calkro_0610.
- H(+) + 3-Oxodecanoyl-[acp] + NADPH ⇌ (3R)-3-Hydroxydecanoyl-[acyl-carrier protein] + NADP(+) in the intracellular. (3R)-3-Hydroxydecanoyl-[acyl-carrier-protein]:NADP+ oxidoreductase (EC 1.1.1.100, 2.3.1.85, 2.3.1.86), encoded by Calkro_1540.
- H2O + trans-Dec-2-enoyl-[acp] ⇌ (3R)-3-Hydroxydecanoyl-[acyl-carrier protein] in the intracellular. (3R)-3-Hydroxybutanoyl-[acyl-carrier-protein] hydro-lyase (EC 2.3.1.85, 2.3.1.86, 4.2.1.58, 4.2.1.59, 4.2.1.60, 4.2.1.61), encoded by Calkro_0610.
- H(+) + 3-Oxooctanoyl-[acp] + NADPH ⇌ (3R)-3-Hydroxyoctanoyl-[acyl-carrier protein] + NADP(+) in the intracellular. (3R)-3-Hydroxyoctanoyl-[acyl-carrier-protein]:NADP+ oxidoreductase (EC 1.1.1.100, 2.3.1.85, 2.3.1.86), encoded by Calkro_1540.
- H2O + trans-Oct-2-enoyl-[acp] ⇌ (3R)-3-Hydroxyoctanoyl-[acyl-carrier protein] in the intracellular. (3R)-3-Hydroxybutanoyl-[acyl-carrier-protein] hydro-lyase (EC 2.3.1.85, 2.3.1.86, 4.2.1.58, 4.2.1.59, 4.2.1.61), encoded by Calkro_0610.
- H(+) + 3-Oxohexanoyl-[acp] + NADPH ⇌ (R)-3-Hydroxyhexanoyl-[acp] + NADP(+) in the intracellular. (3R)-3-Hydroxyhexanoyl-[acyl-carrier-protein]:NADP+ oxidoreductase (EC 1.1.1.100, 2.3.1.85, 2.3.1.86), encoded by Calkro_1540.
- H2O + trans-Hex-2-enoyl-[acp] ⇌ (R)-3-Hydroxyhexanoyl-[acp] in the intracellular. (3R)-3-Hydroxybutanoyl-[acyl-carrier-protein] hydro-lyase (EC 2.3.1.85, 2.3.1.86, 4.2.1.58, 4.2.1.59), encoded by Calkro_0610.
- H(+) + acetoacetyl-[acyl-carrier protein] + NADPH ⇌ NADP(+) + (3R)-3-Hydroxybutanoyl-[acyl-carrier protein] in the intracellular. (3R)-3-Hydroxybutanoyl-[acyl-carrier protein]:NADP+ oxidoreductase (EC 1.1.1.100, 2.3.1.85, 2.3.1.86), encoded by Calkro_1540.
- H2O + But-2-enoyl-[acyl-carrier protein] ⇌ (3R)-3-Hydroxybutanoyl-[acyl-carrier protein] in the intracellular. (3R)-3-Hydroxybutanoyl-[acyl-carrier-protein] hydro-lyase (EC 4.2.1.58, 4.2.1.59), encoded by Calkro_0610.
- CoA + acetyl-[acyl-carrier protein] ⇌ acetyl-CoA(4-) + holo-[acyl-carrier protein] in the intracellular. acetyl-CoA:[acyl-carrier-protein] S-acetyltransferase (EC 2.3.1.179, 2.3.1.180, 2.3.1.38, 2.3.1.41, 2.3.1.85, 2.3.1.86), encoded by Calkro_1542.
- CO(2) + 3-Oxostearoyl-[acp] + holo-[acyl-carrier protein] ⇌ carboxyacetyl-[acyl-carrier protein] + palmitoyl-[acyl-carrier protein] in the intracellular. R07762 (EC 2.3.1.179, 2.3.1.199, 2.3.1.41), encoded by Calkro_1538.
- acetyl-[acyl-carrier protein] + carboxyacetyl-[acyl-carrier protein] ⇌ acetoacetyl-[acyl-carrier protein] + CO(2) + holo-[acyl-carrier protein] in the intracellular. Acyl-[acyl-carrier-protein]:malonyl-[acyl-carrier-protein] C-acyltransferase (decarboxylating) (EC 2.3.1.179, 2.3.1.180, 2.3.1.41, 2.3.1.85, 2.3.1.86), encoded by Calkro_1542 or Calkro_1538.
- CO(2) + 3-oxopalmitoyl-[acyl-carrier protein] + holo-[acyl-carrier protein] ⇌ carboxyacetyl-[acyl-carrier protein] + myristoyl-[acyl-carrier protein] in the intracellular. Tetradecanoyl-[acyl-carrier protein]:malonyl-[acyl-carrier-protein] C-acyltransferase (decarboxylating) (EC 2.3.1.179, 2.3.1.180, 2.3.1.41, 2.3.1.85, 2.3.1.86), encoded by Calkro_1538.
- CO(2) + 3-Oxotetradecanoyl-[acp] + holo-[acyl-carrier protein] ⇌ carboxyacetyl-[acyl-carrier protein] + a dodecanoyl-[acp] in the intracellular. dodecanoyl-[acyl-carrier-protein]:malonyl-[acyl-carrier-protein] C-acyltransferase (decarboxylating) (EC 2.3.1.179, 2.3.1.180, 2.3.1.41, 2.3.1.85, 2.3.1.86), encoded by Calkro_1538.
- CO(2) + 3-Oxododecanoyl-[acp] + holo-[acyl-carrier protein] ⇌ decanoyl-[acyl-carrier protein] + carboxyacetyl-[acyl-carrier protein] in the intracellular. Decanoyl-[acyl-carrier protein]:malonyl-[acyl-carrier-protein] C-acyltransferase (decarboxylating) (EC 2.3.1.179, 2.3.1.180, 2.3.1.41, 2.3.1.85, 2.3.1.86), encoded by Calkro_1538.
- CO(2) + 3-Oxodecanoyl-[acp] + holo-[acyl-carrier protein] ⇌ carboxyacetyl-[acyl-carrier protein] + octanoyl-[acyl-carrier protein] in the intracellular. Octanoyl-[acyl-carrier protein]:malonyl-[acyl-carrier-protein] C-acyltransferase (decarboxylating) (EC 2.3.1.179, 2.3.1.180, 2.3.1.41, 2.3.1.85, 2.3.1.86), encoded by Calkro_1538.
- CO(2) + 3-Oxooctanoyl-[acp] + holo-[acyl-carrier protein] ⇌ carboxyacetyl-[acyl-carrier protein] + Hexanoyl-[acp] in the intracellular. hexanoyl-[acyl-carrier protein]:malonyl-[acyl-carrier-protein] C-acyltransferase (decarboxylating) (EC 2.3.1.179, 2.3.1.180, 2.3.1.41, 2.3.1.85, 2.3.1.86), encoded by Calkro_1538.
- CO(2) + 3-Oxohexanoyl-[acp] + holo-[acyl-carrier protein] ⇌ carboxyacetyl-[acyl-carrier protein] + Butyryl-[acp] in the intracellular. butyryl-[acyl-carrier protein]:malonyl-[acyl-carrier-protein] C-acyltransferase (decarboxylating) (EC 2.3.1.179, 2.3.1.180, 2.3.1.41, 2.3.1.85, 2.3.1.86), encoded by Calkro_1538.
- CoA + carboxyacetyl-[acyl-carrier protein] ⇌ malonyl-CoA(5-) + holo-[acyl-carrier protein] in the intracellular. Malonyl-CoA:[acyl-carrier-protein] S-malonyltransferase (EC 2.3.1.0, 2.3.1.39, 2.3.1.85, 2.3.1.86), encoded by Calkro_1541.